Guanine degradation in Roseateles saccharophilus

Class: Purine metabolism. Proteins placed by automatic annotation (unreviewed entries).

Sub-pathway: xanthine from guanine
Step 1 of 1: guanine deaminase (EC 3.5.4.3). Genes: EV671_101092 (A0A4R3V5I5)
  guanine + H2O + H(+) = xanthine + NH4(+) [RHEA:14665]
